Transport in Mycoplasma penetrans HF 2
Subsystem of EMBL GEMs Mycoplasma penetrans HF 2, a genome-scale metabolic model of Mycoplasma penetrans HF 2. It holds 57 reactions and 16 genes.
The model file names no subsystems; reactions are grouped by the subsystem or pathway that their identifiers have in BiGG, VMH, KEGG or MetaCyc, so a group may be only a fragment of its pathway.

1. 2  hydroxymethyl phenol transport inout via proton symport
   H+ [extracellular space] + 2 Hydroxymethyl phenol [extracellular space] <-> H+ [cytosol] + 2 Hydroxymethyl phenol [cytosol]

2. 6 Phospho D gluconate transport inout via proton symport
   H+ [extracellular space] + 6-Phospho-D-gluconate [extracellular space] <-> 6-Phospho-D-gluconate [cytosol] + H+ [cytosol]

3. L arabinitol transport via passive diffusion
   L Arabinitol [extracellular space] <-> L Arabinitol [cytosol]

4. 4 aminobenzoate extracellular to cytosol
   4-Aminobenzoate [extracellular space] <-> 4-Aminobenzoate [cytosol]

5. N acetyl D mannosamine proton symport
   N-Acetyl-D-mannosamine [extracellular space] + H+ [extracellular space] -> N-Acetyl-D-mannosamine [cytosol] + H+ [cytosol]

6. Acetoin efflux  via ABC system
   ATP [cytosol] + H2O [cytosol] + R Acetoin [cytosol] -> ADP [cytosol] + H+ [cytosol] + Phosphate [cytosol] + R Acetoin [extracellular space]

7. L-alanine transport via ABC system
   ATP [cytosol] + H2O [cytosol] + L-Alanine [extracellular space] -> ADP [cytosol] + L-Alanine [cytosol] + H+ [cytosol] + Phosphate [cytosol]

8. AMP transport inout via proton symport
   AMP [extracellular space] + H+ [extracellular space] <-> AMP [cytosol] + H+ [cytosol]

9. Arbutin transport via PEPPyr PTS
   Phosphoenolpyruvate [cytosol] + Arbutin [extracellular space] -> Arbutin 6-phosphate [cytosol] + Pyruvate [cytosol]
   Genes: WP_011077108.1 and WP_011077278.1 and WP_011077368.1

10. L-aspartate transport via ABC system, EC 3.6.3.21
   ATP [cytosol] + H2O [cytosol] + L-Aspartate [extracellular space] -> ADP [cytosol] + L-Aspartate [cytosol] + H+ [cytosol] + Phosphate [cytosol]

11. Butanesulfonate transport via ABC system
   ATP [cytosol] + H2O [cytosol] + Butanesulfonate [extracellular space] -> ADP [cytosol] + H+ [cytosol] + Phosphate [cytosol] + Butanesulfonate [cytosol]

12. Calcium efflux  via ABC system, EC 3.6.3, 3.6.3.8
   ATP [cytosol] + Calcium [cytosol] + H2O [cytosol] -> ADP [cytosol] + H+ [cytosol] + Phosphate [cytosol] + Calcium [extracellular space]
   Genes: WP_052270422.1

13. Oligo-cellulose (6) transport via ABC system
   ATP [cytosol] + H2O [cytosol] + Cellulose (n=6 repeating units) [extracellular space] -> ADP [cytosol] + H+ [cytosol] + Phosphate [cytosol] + Cellulose (n=6 repeating units) [cytosol]

14. Chloride transport via proton antiport (2:1) (periplasm)
   H+ [cytosol] + 2 Chloride [extracellular space] <-> 2 Chloride [cytosol] + H+ [extracellular space]

15. Cobalt transport via ABC system
   ATP [cytosol] + H2O [cytosol] + Co2+ [extracellular space] -> ADP [cytosol] + Co2+ [cytosol] + H+ [cytosol] + Phosphate [cytosol]
   Genes: WP_011077790.1 and WP_011077791.1 and WP_011077792.1

16. COAt
   CoA [extracellular space] <-> CoA [cytosol]

17. D-alanine transport via proton symport
   D-Alanine [extracellular space] + H+ [extracellular space] <-> D-Alanine [cytosol] + H+ [cytosol]

18. Dodecanoate transport via proton symport
   Dodecanoate (n-C12:0) [periplasm] + H+ [periplasm] -> Dodecanoate (n-C12:0) [cytosol] + H+ [cytosol]

19. Iron (II) transport via ABC system
   ATP [cytosol] + H2O [cytosol] + Fe2+ [extracellular space] -> ADP [cytosol] + Fe2+ [cytosol] + H+ [cytosol] + Phosphate [cytosol]
   Genes: WP_011077020.1

20. Folate transport via proton simport
   H+ [extracellular space] + Folate [extracellular space] <-> H+ [cytosol] + Folate [cytosol]

21. Formate transport in via proton symport
   Formate [extracellular space] + H+ [extracellular space] -> Formate [cytosol] + H+ [cytosol]
   Genes: WP_011077448.1

22. D-fructose transport via PEP:Pyr PTS
   Phosphoenolpyruvate [cytosol] + D-Fructose [extracellular space] -> D-Fructose 1-phosphate [cytosol] + Pyruvate [cytosol]
   Genes: WP_011077598.1 or (WP_011077108.1 and WP_011077368.1 and WP_011077598.1)

23. Galactitol transport via PEP:Pyr PTS
   Phosphoenolpyruvate [cytosol] + Galactitol [extracellular space] -> Galactitol 1-phosphate [cytosol] + Pyruvate [cytosol]

24. D-glucose transport via PEP:Pyr PTS
   Phosphoenolpyruvate [cytosol] + D-Glucose [extracellular space] -> D-Glucose 6-phosphate [cytosol] + Pyruvate [cytosol]
   Genes: WP_011076962.1 and WP_011077108.1 and WP_011077368.1

25. L-glutamine transport via ABC system, EC 3.6.3.21
   ATP [cytosol] + H2O [cytosol] + L-Glutamine [extracellular space] -> ADP [cytosol] + L-Glutamine [cytosol] + H+ [cytosol] + Phosphate [cytosol]

26. Glycerol transport via uniport (facilitated diffusion)
   Glycerol [extracellular space] -> Glycerol [cytosol]
   Genes: WP_011077458.1

27. Hexadecanoate transport via proton symport
   H+ [periplasm] + Hexadecanoate (n-C16:0) [periplasm] -> H+ [cytosol] + Hexadecanoate (n-C16:0) [cytosol]

28. Hydroquinone transport inout via proton symport
   H+ [extracellular space] + Hydroquinone [extracellular space] <-> H+ [cytosol] + Hydroquinone [cytosol]

29. Indoleacetaldehyde transport  extracellular
   Indole 3 acetaldehyde [cytosol] <-> Indole 3 acetaldehyde [extracellular space]

30. L-isoleucine transport via ABC system
   ATP [cytosol] + H2O [cytosol] + L-Isoleucine [extracellular space] -> ADP [cytosol] + H+ [cytosol] + L-Isoleucine [cytosol] + Phosphate [cytosol]

31. L leucine reversible transport via proton symport
   H+ [extracellular space] + L-Leucine [extracellular space] <-> H+ [cytosol] + L-Leucine [cytosol]

32. D-mannose transport via PEP:Pyr PTS
   Phosphoenolpyruvate [cytosol] + D-Mannose [extracellular space] -> D-Mannose 6-phosphate [cytosol] + Pyruvate [cytosol]
   Genes: WP_011077590.1 or (WP_011077108.1 and WP_011077368.1 and WP_011077590.1)

33. Magnesium transport via ABC system, EC 3.6.3.2
   ATP [cytosol] + H2O [cytosol] + Magnesium [extracellular space] -> ADP [cytosol] + H+ [cytosol] + Magnesium [cytosol] + Phosphate [cytosol]

34. Manganese transport in via proton symport
   H+ [extracellular space] + Mn2+ [extracellular space] -> H+ [cytosol] + Mn2+ [cytosol]

35. Nitrate transport in via nitrite antiport
   Nitrite [cytosol] + Nitrate [extracellular space] -> Nitrate [cytosol] + Nitrite [extracellular space]

36. Octadecanoate transport via proton symport
   H+ [periplasm] + Octadecanoate (n-C18:0) [periplasm] -> H+ [cytosol] + Octadecanoate (n-C18:0) [cytosol]

37. Octadecenoate transport via proton symport
   H+ [periplasm] + Octadecenoate (n-C18:1) [periplasm] -> H+ [cytosol] + Octadecenoate (n-C18:1) [cytosol]

38. Pdima translocase
   Phthiocerol dimycocerosate A (Mtb) [cytosol] -> Phthiocerol dimycocerosate A (Mtb) [extracellular space]

39. L phenylalanine reversible transport via proton symport
   H+ [extracellular space] + L-Phenylalanine [extracellular space] <-> H+ [cytosol] + L-Phenylalanine [cytosol]

40. Phosphate transport via ABC system, EC 3.6.3.27
   ATP [cytosol] + H2O [cytosol] + Phosphate [extracellular space] -> ADP [cytosol] + H+ [cytosol] + 2 Phosphate [cytosol]
   Genes: WP_083755113.1

41. L-proline transport via ABC system
   ATP [cytosol] + H2O [cytosol] + L-Proline [extracellular space] -> ADP [cytosol] + H+ [cytosol] + Phosphate [cytosol] + L-Proline [cytosol]

42. Raffinose transport in via proton symport
   H+ [extracellular space] + Raffinose [extracellular space] -> H+ [cytosol] + Raffinose [cytosol]

43. Riboflavin transport in via proton symport
   H+ [extracellular space] + Riboflavin [extracellular space] -> H+ [cytosol] + Riboflavin [cytosol]

44. Salicin transport via PEP:Pyr PTS
   Phosphoenolpyruvate [cytosol] + Salicin [extracellular space] -> Pyruvate [cytosol] + Salicin 6-phosphate [cytosol]
   Genes: WP_011077108.1 and WP_011077278.1 and WP_011077368.1

45. Sulfur diffusion
   Sulfur [extracellular space] <-> Sulfur [cytosol]
   Genes: none (spontaneous)

46. Sucrose transport via PEP:Pyr PTS
   Phosphoenolpyruvate [cytosol] + Sucrose [extracellular space] -> Pyruvate [cytosol] + Sucrose 6-phosphate [cytosol]
   Genes: WP_011077783.1

47. Thymidine transport in via proton symport
   H+ [extracellular space] + Thymidine [extracellular space] -> H+ [cytosol] + Thymidine [cytosol]

48. Thymine transport inout via proton symport
   H+ [extracellular space] + Thymine [extracellular space] <-> H+ [cytosol] + Thymine [cytosol]

49. L threonine reversible transport via proton symport
   H+ [extracellular space] + L-Threonine [extracellular space] <-> H+ [cytosol] + L-Threonine [cytosol]

50. Trehalose transport via PEP:Pyr PTS, EC 2.7.1.69
   Phosphoenolpyruvate [cytosol] + Trehalose [extracellular space] -> Pyruvate [cytosol] + Alpha,alpha'-Trehalose 6-phosphate [cytosol]
   Genes: WP_011077108.1 and WP_011077368.1 and WP_011077783.1

51. L tryptophan reversible transport via proton symport
   H+ [extracellular space] + L-Tryptophan [extracellular space] <-> H+ [cytosol] + L-Tryptophan [cytosol]

52. Tetradecanoate transport via proton symport
   H+ [periplasm] + Tetradecanoate (n-C14:0) [periplasm] -> H+ [cytosol] + Tetradecanoate (n-C14:0) [cytosol]

53. L tyrosine reversible transport via proton symport
   H+ [extracellular space] + L-Tyrosine [extracellular space] <-> H+ [cytosol] + L-Tyrosine [cytosol]

54. L valine reversible transport via proton symport
   H+ [extracellular space] + L-Valine [extracellular space] <-> H+ [cytosol] + L-Valine [cytosol]

55. Zinc transport via ABC system, EC 3.6.3.5
   ATP [cytosol] + H2O [cytosol] + Zinc [extracellular space] -> ADP [cytosol] + H+ [cytosol] + Phosphate [cytosol] + Zinc [cytosol]

56. Copper transport via ABC system, EC 3.6.3.4
   ATP [cytosol] + H2O [cytosol] + Cu2+ [extracellular space] -> ADP [cytosol] + Cu2+ [cytosol] + H+ [cytosol] + Phosphate [cytosol]

57. Copper export via ATPase, EC 3.6.3.4
   ATP [cytosol] + Cu2+ [cytosol] + H2O [cytosol] -> ADP [cytosol] + H+ [cytosol] + Phosphate [cytosol] + Cu2+ [extracellular space]
   Genes: WP_044891308.1

Genes: WP_011077108.1, WP_011077278.1, WP_011077368.1, WP_052270422.1, WP_011077790.1, WP_011077791.1, WP_011077792.1, WP_044891308.1, WP_011077020.1, WP_011077448.1, WP_011077598.1, WP_011076962.1, WP_011077458.1, WP_011077590.1, WP_083755113.1, WP_011077783.1